# Arginine and proline metabolism - Candidatus Lucifugimonas marina
KEGG pathway lmaj00330
Organism: Candidatus Lucifugimonas marina (Prokaryotes > Bacteria > Chloroflexota > Lucifugimonas)
The steps and any description are KEGG's general ones. This genome's genes are matched to them by orthology.
Only part of this genome's gene assignments is listed here.
Class: Metabolism > Amino acid metabolism

Reactions
- L-Glutamate => L-Glutamyl 5-phosphate. ATP + L-Glutamate <=> ADP + L-Glutamyl 5-phosphate (R00239, EC 2.7.2.11). Catalysed by glutamate 5-kinase: proB (GKN94_01555).
- N-Methylhydantoin <=> N-Carbamoylsarcosine. ATP + N-Methylhydantoin + 2 H2O <=> ADP + Orthophosphate + N-Carbamoylsarcosine (R03187, EC 3.5.2.14). Catalysed by N-methylhydantoinase A: GKN94_04530; N-methylhydantoinase B: GKN94_04535.

Modules complete in this genome
- Proline biosynthesis, glutamate => proline (M00015)
